# Renin secretion - Gracilinanus agilis (agile gracile opossum)
KEGG pathway gas04924
Organism: Gracilinanus agilis (agile gracile opossum) (Eukaryotes > Animals > Mammals > Didelphimorphia)
Genes are placed on KEGG's reference pathway by orthology. The organism may not use every step.
Class: Organismal Systems > Endocrine system

[Interactions and regulation (reference wiring, genes placed by orthology)]
L-Adrenaline activates ADRB1/ADRB2/ADRB3.
ADRB1/ADRB2/ADRB3 activates GNAS.
GNAS activates ADCY5/ADCY6.
ADCY5/ADCY6 activates 3',5'-Cyclic AMP.
3',5'-Cyclic AMP activates PRKACA/PRKACB/123254019 [PKA].
PRKACA/PRKACB/123254019 [PKA] activates CREB1 and KCNMA1.
CREB1 induces expression of 123243981 [REN] group (123243981 [REN], 123244828 [REN], 123245961 [REN], 123245962 [REN], 123247900 [REN], 123247901 [REN]).
L-Noradrenaline activates ADRB1/ADRB2/ADRB3.
Prostaglandin E2 activates PTGER2/PTGER4.
PTGER2/PTGER4 activates GNAS.
Adenosine activates ADORA1.
ADORA1 activates GNAI3/GNAI2/GNAI1.
GNAI3/GNAI2/GNAI1 inhibits ADCY5/ADCY6.
ADCYAP1R1 activates GNAS.
123255718 [AQP1] indirectly activates PTGER2/PTGER4.
Calcium cation inhibits ADCY5/ADCY6.
EDN1/EDN2/EDN3 activates EDNRA.
EDNRA inhibits KCNJ2.
AGTR1/123254602 [AGTR1] activates Angiotensin II.
PLCB1 group (PLCB1, PLCB2, PLCB4, PLCB3) activates D-myo-Inositol 1,4,5-trisphosphate.
D-myo-Inositol 1,4,5-trisphosphate activates ITPR1/ITPR2/ITPR3.
Calcium cation activates PDE1A/PDE1C and CALML4 group (CALML4, CALM2, CALM1, CALML6, 123242560 [CALM], 123250523 [CALM], 123256534 [CALM], 123256535 [CALM]).
CALML4 group activates PPP3CB group (PPP3CB, PPP3CC, PPP3CA, PPP3R1).
Nitric oxide activates GUCY1A2 group (GUCY1A2, GUCY1A1, GUCY1B1, 123241248 [GUCY1B]).
GUCY1A2 group activates 3',5'-Cyclic GMP.
3',5'-Cyclic GMP inhibits PDE3A/PDE3B.
NPPA activates NPR1.
NPR1 activates 3',5'-Cyclic GMP.

[Genes]
123246196: angiotensin-converting enzyme-like [K01283; EC 3.4.15.1]
123247930: angiotensin-converting enzyme-like [K01283; EC 3.4.15.1]
CTSB (123237006): cathepsin B [K01363; EC 3.4.22.1]
123243981: renin-like isoform X1 [K01380; EC 3.4.23.15]
123244828: renin-like [K01380; EC 3.4.23.15]
123245961: renin-like [K01380; EC 3.4.23.15]
123245962: renin-like [K01380; EC 3.4.23.15]
123247900: renin-like [K01380; EC 3.4.23.15]
123247901: renin-like [K01380; EC 3.4.23.15]
CALML4 (123236129): calmodulin-like protein 4 isoform X1 [K02183]
CALM2 (123236850): calmodulin-2 [K02183]
CALM1 (123237842): calmodulin-1 isoform X1 [K02183]
123242560: calmodulin-alpha-like [K02183]
CALML6 (123243054): calmodulin-like protein 6 [K02183]
123250523: calmodulin-alpha-like [K02183]
123256534: calmodulin-1-like [K02183]
123256535: calmodulin-1-like [K02183]
ADRB1 (123236281): beta-1 adrenergic receptor [K04141]
ADRB2 (123237482): beta-2 adrenergic receptor [K04142]
ADRB3 (123234865): beta-3 adrenergic receptor [K04143]
AGTR1 (123240202): type-1 angiotensin II receptor [K04166]
123254602: angiotensin II receptor type 1 [K04166]
EDNRA (123251551): endothelin-1 receptor isoform X1 [K04197]
PTGER2 (123235725): prostaglandin E receptor 2 [K04259]
PTGER4 (123231505): prostaglandin E receptor 4 [K04261]
ADORA1 (123245518): adenosine receptor A1 [K04265]
PRKACA (123232104): cAMP-dependent protein kinase catalytic subunit alpha [K04345; EC 2.7.11.11]
PRKACB (123247653): cAMP-dependent protein kinase catalytic subunit beta isoform X1 [K04345; EC 2.7.11.11]
123254019: cAMP-dependent protein kinase catalytic subunit alpha [K04345; EC 2.7.11.11]
PPP3CB (123232952): serine/threonine-protein phosphatase 2B catalytic subunit beta isoform [K04348; EC 3.1.3.16]
PPP3CC (123236954): serine/threonine-protein phosphatase 2B catalytic subunit gamma isoform [K04348; EC 3.1.3.16]
PPP3CA (123252235): serine/threonine-protein phosphatase 2B catalytic subunit alpha isoform [K04348; EC 3.1.3.16]
ADCYAP1R1 (123230629): pituitary adenylate cyclase-activating polypeptide type I receptor [K04587]
GNAI3 (123244023): guanine nucleotide-binding protein G(i) subunit alpha-3 [K04630]
GNAI2 (123248059): guanine nucleotide-binding protein G(i) subunit alpha-2 [K04630]
GNAI1 (123250482): guanine nucleotide-binding protein G(i) subunit alpha-1 [K04630]
GNAS (123237154): guanine nucleotide-binding protein G(s) subunit alpha isoform X1 [K04632]
CACNA1C (123250056): voltage-dependent L-type calcium channel subunit alpha-1C [K04850]
CACNA1D (123246606): voltage-dependent L-type calcium channel subunit alpha-1D [K04851]
CACNA1S (123245622): voltage-dependent L-type calcium channel subunit alpha-1S [K04857]
KCNMA1 (123232932): calcium-activated potassium channel subunit alpha-1 [K04936]
ITPR1 (123247136): inositol 1,4,5-trisphosphate receptor type 1 [K04958]
ITPR2 (123250011): inositol 1,4,5-trisphosphate receptor type 2 [K04959]
ITPR3 (123246373): inositol 1,4,5-trisphosphate receptor type 3 [K04960]
KCNJ2 (123244003): inward rectifier potassium channel 2 [K04996]
123244601: calcium-activated chloride channel regulator 1-like [K05027]
123245856: calcium-activated chloride channel regulator 1-like [K05027]
123245857: calcium-activated chloride channel regulator 1-like [K05027]
CLCA2 (123245277): calcium-activated chloride channel regulator 2 [K05028]
123245854: calcium-activated chloride channel regulator 1-like [K05030]
EDN3 (123235087): endothelin-3 [K05227]
PLCB1 (123233371): 1-phosphatidylinositol 4,5-bisphosphate phosphodiesterase beta-1 [K05858; EC 3.1.4.11]
PLCB2 (123234085): 1-phosphatidylinositol 4,5-bisphosphate phosphodiesterase beta-2 [K05858; EC 3.1.4.11]
PLCB4 (123236899): 1-phosphatidylinositol 4,5-bisphosphate phosphodiesterase beta-4 isoform X1 [K05858; EC 3.1.4.11]
PLCB3 (123252777): 1-phosphatidylinositol 4,5-bisphosphate phosphodiesterase beta-3 [K05858; EC 3.1.4.11]
CREB1 (123242713): cyclic AMP-responsive element-binding protein 1 isoform X1 [K05870]
PPP3R1 (123233359): calcineurin subunit B type 1 [K06268]
ADCY5 (123242354): adenylate cyclase type 5 isoform X1 [K08045; EC 4.6.1.1]
ADCY6 (123250524): adenylate cyclase type 6 [K08046; EC 4.6.1.1]
AGT (123244984): LOW QUALITY PROTEIN: angiotensinogen [K09821]
123255718: aquaporin-1-like [K09864]
GUCY1A2 (123241354): guanylate cyclase soluble subunit alpha-2 [K12318; EC 4.6.1.2]
GUCY1A1 (123251603): guanylate cyclase soluble subunit alpha-1 isoform X1 [K12318; EC 4.6.1.2]
123241248: guanylate cyclase soluble subunit beta-2-like [K12319; EC 4.6.1.2]
GUCY1B1 (123251467): guanylate cyclase soluble subunit beta-1 [K12319; EC 4.6.1.2]
NPR1 (123247826): atrial natriuretic peptide receptor 1 isoform X1 [K12323; EC 4.6.1.2]
NPPA (123240966): natriuretic peptides A [K12334]
PDE3B (123252145): cGMP-inhibited 3',5'-cyclic phosphodiesterase B [K13296; EC 3.1.4.17]
PDE1A (123242175): calcium/calmodulin-dependent 3',5'-cyclic nucleotide phosphodiesterase 1A [K13755; EC 3.1.4.17]
PDE1C (123246782): calcium/calmodulin-dependent 3',5'-cyclic nucleotide phosphodiesterase 1C [K13755; EC 3.1.4.17]
ORAI1 (123255643): calcium release-activated calcium channel protein 1 [K16056]
EDN1 (123231839): endothelin-1 [K16366]
EDN2 (123238902): endothelin-2 [K16367]
PDE3A (123249451): cGMP-inhibited 3',5'-cyclic phosphodiesterase A [K19021; EC 3.1.4.17]
PRKG2 (123252215): cGMP-dependent protein kinase 2 [K19477; EC 2.7.11.12]
